D-alanine biosynthesis in Tepidibacillus decaturensis

Class: Amino-acid biosynthesis. Proteins placed by automatic annotation (unreviewed entries).

Sub-pathway: D-alanine from L-alanine
Step 1 of 1: alanine racemase (EC 5.1.1.1). Genes: U473_13835 (A0A135L0Q0)
  L-alanine = D-alanine [RHEA:20249]
